RNA processing > organelle machinery > RNA modification > rRNA methylation > rRNA methyltransferase (CMAL)
Citrus clementina, MapMan bin assignment (PLAZA 5.0)

Identifier: 16.11.3.2.1
Parent bin: RNA processing > organelle machinery > RNA modification > rRNA methylation

Genes assigned to this bin (1):
- LOC18054647 (ribosomal RNA small subunit methyltransferase H)
